One subsystem of EMBL GEMs Dermabacter vaginalis AD1 86, a genome-scale metabolic model of Dermabacter vaginalis AD1 86: 19 reactions and 20 genes.
The model file names no subsystems; reactions are grouped by the subsystem or pathway that their identifiers have in BiGG, VMH, KEGG or MetaCyc, so a group may be only a fragment of its pathway.

1. 3-deoxy-D-arabino-heptulosonate 7-phosphate synthetase, EC 2.5.1.54
   D-Erythrose 4-phosphate + H2O + Phosphoenolpyruvate -> 2-Dehydro-3-deoxy-D-arabino-heptonate 7-phosphate + Phosphate  (cytosol)
   Genes: WP_074297005.1

2. 3-dehydroquinate synthase, EC 4.2.3.4
   2-Dehydro-3-deoxy-D-arabino-heptonate 7-phosphate -> 3-Dehydroquinate + Phosphate  (cytosol)
   Genes: WP_065247860.1

3. 3-dehydroquinate dehydratase, irreversible, EC 4.2.1.10
   3-Dehydroquinate -> 3-Dehydroshikimate + H2O  (cytosol)
   Genes: WP_065247662.1 or WP_082991101.1

4. Shikimate dehydrogenase, EC 1.1.1.282
   3-Dehydroshikimate + H+ + Nicotinamide adenine dinucleotide phosphate - reduced <-> Nicotinamide adenine dinucleotide phosphate + Shikimate  (cytosol)
   Genes: WP_065247788.1

5. Shikimate kinase, EC 2.7.1.71
   ATP + Shikimate -> ADP + H+ + Shikimate 5-phosphate  (cytosol)
   Genes: WP_082991229.1

6. 3-phosphoshikimate 1-carboxyvinyltransferase, EC 2.5.1.19
   Phosphoenolpyruvate + Shikimate 5-phosphate <-> 5-O-(1-Carboxyvinyl)-3-phosphoshikimate + Phosphate  (cytosol)
   Genes: WP_061211679.1 or WP_065247840.1

7. Chorismate synthase, EC 4.2.3.5
   5-O-(1-Carboxyvinyl)-3-phosphoshikimate -> Chorismate + Phosphate  (cytosol)
   Genes: WP_065247861.1

8. Anthranilate synthase, EC 4.1.3.27
   Chorismate + L-Glutamine -> Anthranilate + L-Glutamate + H+ + Pyruvate  (cytosol)
   Genes: WP_065247024.1 or WP_065247872.1

9. Anthranilate phosphoribosyltransferase, EC 2.4.2.18
   Anthranilate + 5-Phospho-alpha-D-ribose 1-diphosphate -> Diphosphate + N-(5-Phospho-D-ribosyl)anthranilate  (cytosol)
   Genes: WP_065247912.1

10. Phosphoribosylanthranilate isomerase (irreversible), EC 5.3.1.24
   N-(5-Phospho-D-ribosyl)anthranilate -> 1-(2-Carboxyphenylamino)-1-deoxy-D-ribulose 5-phosphate  (cytosol)
   Genes: WP_065248187.1

11. Indole-3-glycerol-phosphate synthase, EC 4.1.1.48
   1-(2-Carboxyphenylamino)-1-deoxy-D-ribulose 5-phosphate + H+ -> C'-(3-Indolyl)-glycerol 3-phosphate + CO2 + H2O  (cytosol)
   Genes: WP_065247869.1

12. Tryptophan synthase (indoleglycerol phosphate), EC 4.2.1.20
   C'-(3-Indolyl)-glycerol 3-phosphate + L-Serine -> Glyceraldehyde 3-phosphate + H2O + L-Tryptophan  (cytosol)
   Genes: WP_065247867.1 and WP_065247868.1

13. Tryptophan synthase (indoleglycerol phosphate), EC 4.2.1.20
   C'-(3-Indolyl)-glycerol 3-phosphate -> Glyceraldehyde 3-phosphate + Indole  (cytosol)
   Genes: WP_065247867.1 and WP_065247868.1

14. Tryptophan synthase (indole), EC 4.2.1.20
   Indole + L-Serine -> H2O + L-Tryptophan  (cytosol)
   Genes: WP_065247867.1 and WP_065247868.1

15. Phenylalanine transaminase, EC 2.6.1.9
   2-Oxoglutarate + L-Phenylalanine <-> L-Glutamate + Phenylpyruvate  (cytosol)
   Genes: WP_065247366.1 or WP_082991057.1

16. Tyrosine transaminase, EC 2.6.1.1, 2.6.1.5, 2.6.1.57
   2-Oxoglutarate + L-Tyrosine <-> 3-(4-Hydroxyphenyl)pyruvate + L-Glutamate  (cytosol)
   Genes: WP_065247366.1 or WP_082991057.1

17. Chorismate mutase, EC 5.4.99.5
   Chorismate -> Prephenate  (cytosol)
   Genes: WP_065248295.1

18. Prephenate dehydrogenase, EC 1.3.1.12
   Nicotinamide adenine dinucleotide + Prephenate -> 3-(4-Hydroxyphenyl)pyruvate + CO2 + Nicotinamide adenine dinucleotide - reduced  (cytosol)
   Genes: WP_065247840.1 or WP_065248295.1

19. Prephenate dehydratase, EC 4.2.1.91
   H+ + Prephenate -> CO2 + H2O + Phenylpyruvate  (cytosol)
   Genes: WP_065248493.1

Genes: WP_065247912.1, WP_065247024.1, WP_065247872.1, WP_065248295.1, WP_065247861.1, WP_074297005.1, WP_065247860.1, WP_065247662.1, WP_082991101.1, WP_065247869.1, WP_065247366.1, WP_082991057.1, WP_065247840.1, WP_065248493.1, WP_065248187.1, WP_061211679.1, WP_065247788.1, WP_082991229.1, WP_065247867.1, WP_065247868.1

Subsystem: Tyrosine, Tryptophan, and Phenylalanine Metabolism